A KEGG organism pathway
Organism: Echinococcus granulosus (hydatid tapeworm) (Eukaryotes > Animals > other Protostomes > Flatworms)
Derived from the reference map by orthology, which does not show that the pathway is active here.
Only part of this genome's gene assignments is listed here.

[Interactions and regulation (reference wiring, genes placed by orthology)]
The complex of EGR_02515 [SH3GLB1]/EGR_04939 [SH3GLB1]/EGR_05824 [SH3GLB1] + EGR_02348 [CBL] binds EGR_03329 [EGFR] group (EGR_03329 [EGFR], EGR_05468 [EGFR], EGR_07164 [EGFR], EGR_02146 [IGF1R], EGR_02635 [IGF1R]).
EGR_03693 [EPS15] binds EGR_03329 [EGFR] group.
EGR_02348 [CBL]/EGR_10270 [NEDD4]/EGR_05702 [WWP1] ubiquitinates EGR_03329 [EGFR] group.
EGR_09763 [VPS45] binds EGR_07377 [RBSN].
EGR_08836 [CHMP7] binds EGR_07734 [CHMP4A_B].
EGR_07734 [CHMP4A_B] binds EGR_00928 [PDCD6IP].
EGR_07940 [CHMP1] binds EGR_04361 [VTA1] and EGR_00524 [CHMP2A]/EGR_09511 [CHMP2B].
EGR_07655 [HGS] binds EGR_08242 [STAM].

[Genes]
EGR_00885: Phosphatidylinositol-4-phosphate 5-kinase type-1 alpha [K00889; EC 2.7.1.68]
EGR_01776: Beta-adrenergic receptor kinase [K00910; EC 2.7.11.15]
EGR_04327: Beta-adrenergic receptor kinase [K00910; EC 2.7.11.15]
EGR_06663: Phospholipase D1 [K01115; EC 3.1.4.4]
EGR_06664: Phospholipase D2 [K01115; EC 3.1.4.4]
EGR_06728: Dynamin-1 [K01528; EC 3.6.5.5]
EGR_08549: Dynamin-3 [K01528; EC 3.6.5.5]
EGR_06185: GTPase HRas [K02833]
EGR_04534: Heat shock cognate protein [K03283]
EGR_04903: Heat shock cognate protein [K03283]
EGR_05222: Major heat shock protein Bbb [K03283]
EGR_05223: Heat shock protein [K03283]
EGR_06252: Heat shock cognate protein [K03283]
EGR_07332: Heat shock cognate protein [K03283]
EGR_07753: Heat shock cognate protein [K03283]
EGR_08097: Heat shock cognate protein [K03283]
EGR_08691: Heat shock cognate protein [K03283]
EGR_08863: Heat shock cognate protein [K03283]
EGR_08970: Heat shock cognate protein [K03283]
EGR_09650: Heat shock cognate protein [K03283]
EGR_10172: Heat shock cognate protein [K03283]
EGR_10213: Heat shock cognate protein [K03283]
EGR_10437: Heat shock cognate protein [K03283]
EGR_10561: Heat shock cognate protein [K03283]
EGR_10808: Heat shock cognate protein [K03283]
EGR_10965: Heat shock cognate protein [K03283]
EGR_11004: Heat shock cognate protein [K03283]
EGR_01391: partitioning defective protein 3 [K04237]
EGR_03329: Receptor tyrosine-protein kinase erbB-4 [K04361; EC 2.7.10.1]
EGR_05468: Epidermal growth factor receptor [K04361; EC 2.7.10.1]
EGR_07164: Receptor tyrosine-protein kinase erbB-4 [K04361; EC 2.7.10.1]
EGR_00052: Cdc42 [K04393]
EGR_01582: beta-arrestin [K04439]
EGR_03745: Ras-like GTP-binding protein Rho1 [K04513]
EGR_10143: clathrin light chain A [K04644]
EGR_04104: clathrin heavy chain [K04646]
EGR_06011: TGF-beta receptor type-1 [K04674; EC 2.7.11.30]
EGR_08242: signal transducing adaptor molecule [K04705]
EGR_02348: E3 ubiquitin-protein ligase CBL [K04707; EC 2.3.2.27]
EGR_02146: Insulin-like receptor [K05087; EC 2.7.10.1]
EGR_02635: Insulin receptor [K05087; EC 2.7.10.1]
EGR_05702: Signal recognition particle protein [K05633; EC 2.3.2.26]
EGR_10536: Tyrosine-protein kinase SPK-1 [K05704; EC 2.7.10.2]
EGR_07233: Actin-related protein 2/3 complex subunit 5-like protein [K05754]
EGR_03973: Actin-related protein 2/2 complex subunit 4 [K05755]
EGR_03338: Actin-related protein 2/3 complex subunit 1A [K05757]
EGR_08203: Actin-related protein 2/3 complex subunit 2 [K05758]
EGR_08245: Actin-related protein 2/3 complex subunit 2 [K05758]
EGR_02537: Protein kinase C iota type [K06069; EC 2.7.11.13]
EGR_03167: Partitioning defective protein [K06093]
EGR_06079: Ras-related protein Rab-7A [K07897; EC 3.6.5.2]
EGR_03430: Ras-related protein Rab-10 [K07903]
EGR_03438: ADP-ribosylation factor 4 [K07939]
EGR_00856: ADP-ribosylation factor 6 [K07941]
EGR_02568: G protein-coupled receptor kinase [K08291; EC 2.7.11.16]
EGR_02698: F-actin-capping protein subunit alpha [K10364]
EGR_00374: F-actin-capping protein subunit beta isoform [K10365]
EGR_02990: Kinesin heavy chain [K10396; EC 5.6.1.3]
EGR_10270: E3 ubiquitin-protein ligase NEDD4-like protein [K10591; EC 2.3.2.26]
EGR_02515: Endophilin-B1 [K11248]
EGR_04939: Hydatid disease diagnostic antigen P-29 [K11248]
EGR_05824: Endophilin-B1 [K11248]
EGR_06448: AP-2 complex subunit alpha [K11824]
EGR_06040: AP-2 complex subunit beta-1 [K11825]
EGR_02392: AP-2 complex subunit mu-1 [K11826]
EGR_05783: AP-2 complex subunit sigma-1 [K11827]
EGR_04511: STAM-binding protein-like protein [K11866; EC 3.4.19.12]
EGR_07655: hepatocyte growth factor-regulated tyrosine kinase substrate [K12182]
EGR_02821: ESCRT-I complex subunit VPS28 [K12184]
EGR_03145: ESCRT-I complex subunit VPS37 [K12185]
EGR_02396: ESCRT-II complex subunit VPS22 [K12188]
EGR_08489: ESCRT-II complex subunit VPS25 [K12189]
EGR_08885: ESCRT-II complex subunit VPS36 [K12190]
EGR_00524: charged multivesicular body protein 2A [K12191]
EGR_09511: charged multivesicular body protein 2B [K12192]
EGR_07734: charged multivesicular body protein 4A/B [K12194]
EGR_08886: charged multivesicular body protein 6 [K12195]
EGR_07940: Charged multivesicular body protein [K12197]
EGR_10420: charged multivesicular body protein 5 [K12198]
EGR_04361: vacuolar protein sorting-associated protein VTA1 [K12199]
EGR_00928: programmed cell death 6-interacting protein [K12200]
EGR_03693: epidermal growth factor receptor substrate 15 [K12472]
EGR_09763: vacuolar protein sorting-associated protein 45 [K12479]
EGR_07377: rabenosyn-5 [K12481]
EGR_08101: RUN and FYVE domain-containing protein 1/2 [K12482]
EGR_01028: stromal membrane-associated protein [K12486]
EGR_09662: Arf-GAP with SH3 domain, ANK repeat and PH domain-containing protein [K12488]
EGR_07166: Arf-GAP with coiled-coil, ANK repeat and PH domain-containing protein [K12489]
EGR_00570: Arf-GAP with GTPase, ANK repeat and PH domain-containing protein 1/3/4/5/6/9/11 [K12491]
EGR_04605: ADP-ribosylation factor GTPase-activating protein 1 [K12492]
EGR_05116: ADP-ribosylation factor GTPase-activating protein 2/3 [K12493]
EGR_08313: PH and SEC7 domain-containing protein [K12494]
EGR_03832: folate receptor [K13649]
EGR_08836: charged multivesicular body protein 7 [K15053]
EGR_00127: Actin-related protein 2-A [K17260]
EGR_09117: sorting nexin-3/12 [K17918]
EGR_06790: sorting nexin-5/6/32 [K17920]
EGR_07538: cytohesin [K18441]
EGR_03650: brefeldin A-inhibited guanine nucleotide-exchange protein [K18442]
EGR_07626: Golgi-specific brefeldin A-resistance guanine nucleotide exchange factor 1 [K18443]
EGR_04148: vacuolar protein sorting-associated protein 26A/B [K18466]
EGR_00305: vacuolar protein sorting-associated protein 29 [K18467]
EGR_06256: vacuolar protein sorting-associated protein 35 [K18468]
EGR_07483: Actin-related protein 3B [K18584]
EGR_08706: maspardin [K19367]
EGR_09731: vacuolar protein sorting-associated protein IST1 [K19476]
EGR_09526: Neural Wiskott-Aldrich syndrome protein [K23612]

Name of this pathway: Endocytosis - Echinococcus granulosus (hydatid tapeworm)
KEGG pathway egl04144
Class: Cellular Processes > Transport and catabolism

Endocytosis is a mechanism for cells to remove ligands, nutrients, and plasma membrane (PM) proteins, and lipids from the cell surface, bringing them into the cell interior. Transmembrane proteins entering through clathrin-dependent endocytosis (CDE) have sequences in their cytoplasmic domains that bind to the APs (adaptor-related protein complexes) and enable their rapid removal from the PM. In addition to APs and clathrin, there are numerous accessory proteins including dynamin. Depending on the various proteins that enter the endosome membrane, these cargoes are sorted to distinct destinations. Some cargoes, such as nutrient receptors, are recycled back to the PM. Ubiquitylated membrane proteins, such as activated growth-factor receptors, are sorted into intraluminal vesicles and eventually end up in the lysosome lumen via multivesicular endosomes (MVEs). There are distinct mechanisms of clathrin-independent endocytosis (CIE) depending upon the cargo and the cell type.
